MapMan bin: Photosynthesis > photophosphorylation > photosystem II > LHC-II complex > component LHCb6
Species: Tarenaya hassleriana
Database: MapMan bin assignment (PLAZA 5.0)
Identifier: 1.1.1.1.4
Parent bin: Photosynthesis > photophosphorylation > photosystem II > LHC-II complex

Genes assigned to this bin (2):
- THA.LOC104808189
- THA.LOC104812448
